Peptidoglycan biosynthesis in Paraburkholderia sediminicola

Class: Cell wall biogenesis. Proteins placed by automatic annotation (unreviewed entries).

Member: D-alanine--D-alanine ligase (EC 6.3.2.4). Genes: ddl (LMG24238_07011, A0A6J5CPS0)
  2 D-alanine + ATP = D-alanyl-D-alanine + ADP + phosphate + H(+) [RHEA:11224]
Member: UDP-N-acetylmuramate dehydrogenase (EC 1.3.1.98). Genes: murB (LMG24238_02637, A0A6J5AXG4)
  UDP-N-acetyl-alpha-D-muramate + NADP(+) = UDP-N-acetyl-3-O-(1-carboxyvinyl)-alpha-D-glucosamine + NADPH + H(+) [RHEA:12248]
Member: glutamate racemase (EC 5.1.1.3). Genes: murI_2 (LMG24238_02257, A0A6J5AKI2), murI_3 (LMG24238_06965, A0A6J5CQ76)
  L-glutamate = D-glutamate [RHEA:12813]
Member: UDP-N-acetylmuramoyl-L-alanine--D-glutamate ligase (EC 6.3.2.9). Genes: murD (LMG24238_07007, A0A6J5CQJ4)
  UDP-N-acetyl-alpha-D-muramoyl-L-alanine + D-glutamate + ATP = UDP-N-acetyl-alpha-D-muramoyl-L-alanyl-D-glutamate + ADP + phosphate + H(+) [RHEA:16429]
Member: UDP-N-acetylglucosamine 1-carboxyvinyltransferase (EC 2.5.1.7). Genes: murA_2 (LMG24238_06621, A0A6J5CN67)
  phosphoenolpyruvate + UDP-N-acetyl-alpha-D-glucosamine = UDP-N-acetyl-3-O-(1-carboxyvinyl)-alpha-D-glucosamine + phosphate [RHEA:18681]
Member: UDP-N-acetylmuramate--L-alanine ligase (EC 6.3.2.8). Genes: murC (LMG24238_07010, A0A6J5CSK9)
  UDP-N-acetyl-alpha-D-muramate + L-alanine + ATP = UDP-N-acetyl-alpha-D-muramoyl-L-alanine + ADP + phosphate + H(+) [RHEA:23372]
Member: UDP-N-acetylmuramoyl-L-alanyl-D-glutamate--2,6-diaminopimelate ligase (EC 6.3.2.13). Genes: murE (LMG24238_07004, A0A6J5CQI3)
  UDP-N-acetyl-alpha-D-muramoyl-L-alanyl-D-glutamate + meso-2,6-diaminopimelate + ATP = UDP-N-acetyl-alpha-D-muramoyl-L-alanyl-gamma-D-glutamyl-meso-2,6-diaminopimelate + ADP + phosphate + H(+) [RHEA:23676]
Member: peptidoglycan glycosyltransferase (EC 2.4.99.28). Genes: mtgA_1 (LMG24238_04472, A0A6J5BQU0), mrcA_1 (LMG24238_05197, A0A6J5C2D3), mrdB (LMG24238_06134, A0A6J5CHT6), mrcA_2 (LMG24238_06581, A0A6J5CN10), mtgA_2 (LMG24238_07062, A0A6J5CQX4), ftsW (LMG24238_07008, A0A6J5CSH8)
  [GlcNAc-(1->4)-Mur2Ac(oyl-L-Ala-gamma-D-Glu-L-Lys-D-Ala-D-Ala)](n)-di-trans,octa-cis-undecaprenyl diphosphate + beta-D-GlcNAc-(1->4)-Mur2Ac(oyl-L-Ala-gamma-D-Glu-L-Lys-D-Ala-D-Ala)-di-trans,octa-cis-undecaprenyl diphosphate = [GlcNAc-(1->4)-Mur2Ac(oyl-L-Ala-gamma-D-Glu-L-Lys-D-Ala-D-Ala)](n+1)-di-trans,octa-cis-undecaprenyl diphosphate + di-trans,octa-cis-undecaprenyl diphosphate + H(+) [RHEA:23708]
Member: UDP-N-acetylmuramoyl-tripeptide--D-alanyl-D-alanine ligase (EC 6.3.2.10). Genes: murF (LMG24238_07005, A0A6J5CT55)
  D-alanyl-D-alanine + UDP-N-acetyl-alpha-D-muramoyl-L-alanyl-gamma-D-glutamyl-meso-2,6-diaminopimelate + ATP = UDP-N-acetyl-alpha-D-muramoyl-L-alanyl-gamma-D-glutamyl-meso-2,6-diaminopimeloyl-D-alanyl-D-alanine + ADP + phosphate + H(+) [RHEA:28374]
Member: phospho-N-acetylmuramoyl-pentapeptide-transferase (EC 2.7.8.13). Genes: mraY (LMG24238_07006, A0A6J5CUS5)
  UDP-N-acetyl-alpha-D-muramoyl-L-alanyl-gamma-D-glutamyl-meso-2,6-diaminopimeloyl-D-alanyl-D-alanine + di-trans,octa-cis-undecaprenyl phosphate = di-trans,octa-cis-undecaprenyl diphospho-N-acetyl-alpha-D-muramoyl-L-alanyl-D-glutamyl-meso-2,6-diaminopimeloyl-D-alanyl-D-alanine + UMP [RHEA:28386]
Member: undecaprenyldiphospho-muramoylpentapeptide beta-N-acetylglucosaminyltransferase (EC 2.4.1.227). Genes: murG (LMG24238_07009, A0A6J5CT44)
  di-trans,octa-cis-undecaprenyl diphospho-N-acetyl-alpha-D-muramoyl-L-alanyl-D-glutamyl-meso-2,6-diaminopimeloyl-D-alanyl-D-alanine + UDP-N-acetyl-alpha-D-glucosamine = di-trans,octa-cis-undecaprenyl diphospho-[N-acetyl-alpha-D-glucosaminyl-(1->4)]-N-acetyl-alpha-D-muramoyl-L-alanyl-D-glutamyl-meso-2,6-diaminopimeloyl-D-alanyl-D-alanine + UDP + H(+) [RHEA:31227]
Other members. Genes: penA_1 (LMG24238_01952, A0A6J5AHJ8), amj (LMG24238_02256, A0A6J5AQT8), murJ (LMG24238_02642, A0A6J5AX70), dacC (LMG24238_03917, A0A6J5BH38), mrdA (LMG24238_06133, A0A6J5CGW9), penA_2 (LMG24238_07003, A0A6J5CT27)
